Organism: Synechocystis sp. PCC 6803

Inferred computationally, by protein orthology, from the curated rice pathway; names of forms and residue numbers follow that pathway's proteins.

Steps in order:

Reaction 1: Imidazoleglycerol-phosphate dehydratase
D-erythro-imidazole-glycerol-phosphate => imidazole acetol-phosphate + H2O
Location: plastid stroma
Catalysed by: hisB, imidazoleglycerol-phosphate dehydratase activity (EC 4.2.1.19)
Where:
  D-erythro-imidazole-glycerol-phosphate = D-erythro-1-(imidazol-4-yl)glycerol 3-phosphate
  imidazole acetol-phosphate = 3-(imidazol-4-yl)-2-oxopropyl dihydrogen phosphate
Leads to: step 2

Reaction 2: Histidinol-phosphate aminotransferase
imidazole acetol-phosphate + L-Glu => L-histidinol-phosphate + 2OG
Location: plastid stroma
Catalysed by: hisC, L-histidinol-phosphate:2-oxoglutarate transaminase activity (EC 2.6.1.9)
Where:
  L-Glu = L-glutamate(1-)
  2OG = 2-oxoglutarate(2-)
Leads to: step 3

Reaction 3: Histidinol-phosphatase
L-histidinol-phosphate + H2O => L-histidinol + Pi
Location: plastid stroma
Catalysed by: suhB, histidinol-phosphatase activity (EC 3.1.3.15)
Leads to: step 4

Reaction 4: Histidinol dehydrogenase
L-histidinol + NAD+ => NADH + L-histidinal
Location: plastid stroma
Catalysed by: hisD, histidinol dehydrogenase activity (EC 1.1.1.23)
Leads to: step 5

Reaction 5: Histidinol dehydrogenase
NAD+ [plastid stroma] + H2O [plastid stroma] + L-histidinal [plastid stroma] => L-His [cytosol] + NADH [plastid stroma]
Catalysed by: hisD [plastid stroma], histidinol dehydrogenase activity (EC 1.1.1.23)
Where:
  L-His = L-histidine zwitterion

Reaction 6: ATP phosphoribosyltransferase
PRPP + ATP => phosphoribosyl-ATP + PPi
Location: plastid stroma
Catalysed by: hisG, ATP phosphoribosyltransferase activity (EC 2.4.2.17)
Where:
  PRPP = 5-O-phosphono-alpha-D-ribofuranosyl diphosphate
  phosphoribosyl-ATP = 1-(5-phospho-D-ribosyl)-ATP
Leads to: step 7

Reaction 7: Phosphoribosyl-ATP pyrophosphatase
phosphoribosyl-ATP + H2O => PPi + phosphoribosyl-AMP
Location: plastid stroma
Catalysed by: hisI, phosphoribosyl-ATP diphosphatase activity (EC 3.6.1.31)
Where:
  phosphoribosyl-AMP = 1-(5-phospho-beta-D-ribosyl)-5'-AMP
Leads to: step 8

Reaction 8: Phosphoribosyl-AMP cyclohydrolase
phosphoribosyl-AMP + H2O => phosphoribosylformiminoAICAR-phosphate
Location: plastid stroma
Catalysed by: hisI, phosphoribosyl-AMP cyclohydrolase activity (EC 3.5.4.19)
Where:
  phosphoribosylformiminoAICAR-phosphate = 1-(5-phospho-beta-D-ribosyl)-5-[(5-phospho-beta-D-ribosylamino)methylideneamino]imidazole-4-carboxamide

Participating genes (6): hisB, hisC, hisD, hisG, hisI, suhB

Name of the pathway: Histidine biosynthesis I
Plant Reactome R-SPC-1119509; GO: L-histidine biosynthetic process (GO:0000105)

Part of: Amino acid biosynthesis